Phosphonate and phosphinate metabolism - Paraphotobacterium marinum
KEGG pathway pmai00440
Organism: Paraphotobacterium marinum (Prokaryotes > Bacteria > other Gammaproteobacteria > Paraphotobacterium)
Derived from the reference map by orthology, which does not show that the pathway is active here.
Class: Metabolism > Metabolism of other amino acids

Natural products containing carbon-phosphorous bonds, so-called C-P compounds, are derivatives of phosphonate and phosphinate with substitution of alkyl group for hydrogen of phosphorus-hydrogen bonds. C-P compounds have been found in many organisms, but only protists and bacteria, mostly Actinobacteria, have biosynthetic capacity. A common reaction in the biosynthetic pathway is C-P bond forming reaction from phosphoenolpyruvate (PEP) to phosphonopyruvate (PnPy) catalyzed by PEP phosphomutase. 2-Aminoethylphosphonate (AEP) is the most abundant C-P compound in the natural world. AEP derivatives include phosphonoprotein, phosphonoglycan, and phosphonolipid. Other known C-P compounds are bioactive substances used in medicine (antibiotics) and agriculture (herbicide) such as fosfomycin, FR-33289, rhizocticin, and bialaphos.

[Reactions]
Methylphosphonate => alpha-D-Ribose 1-methylphosphonate 5-triphosphate. ATP + Methylphosphonate <=> alpha-D-Ribose 1-methylphosphonate 5-triphosphate + Adenine (R10185, EC 2.7.8.37). Catalysed by alpha-D-ribose 1-methylphosphonate 5-triphosphate synthase subunit PhnL: phnL (CF386_06830); alpha-D-ribose 1-methylphosphonate 5-triphosphate synthase subunit PhnH: phnH (CF386_06810); alpha-D-ribose 1-methylphosphonate 5-triphosphate synthase subunit PhnG: phnG (CF386_06805).
alpha-D-Ribose 1-methylphosphonate 5-triphosphate => alpha-D-Ribose 1-methylphosphonate 5-phosphate. alpha-D-Ribose 1-methylphosphonate 5-triphosphate + H2O <=> alpha-D-Ribose 1-methylphosphonate 5-phosphate + Diphosphate (R10186, EC 3.6.1.63). Catalysed by alpha-D-ribose 1-methylphosphonate 5-triphosphate diphosphatase: CF386_06835.
alpha-D-Ribose 1-methylphosphonate 5-phosphate => Methane + alpha-D-Ribose 1,2-cyclic phosphate 5-phosphate. alpha-D-Ribose 1-methylphosphonate 5-phosphate + S-Adenosyl-L-methionine + Reduced acceptor <=> alpha-D-Ribose 1,2-cyclic phosphate 5-phosphate + Methane + L-Methionine + 5'-Deoxyadenosine + Acceptor (R10204, EC 4.7.1.1). Catalysed by alpha-D-ribose 1-methylphosphonate 5-phosphate C-P lyase: CF386_06820.
alpha-D-Ribose 1,2-cyclic phosphate 5-phosphate => D-Ribose 1,5-bisphosphate. alpha-D-Ribose 1,2-cyclic phosphate 5-phosphate + H2O <=> D-Ribose 1,5-bisphosphate (R10205, EC 3.1.4.55). Catalysed by phosphoribosyl 1,2-cyclic phosphate phosphodiesterase: phnP (CF386_06845).

[Compounds on the reference map, across all species]
Pyruvate; Acetate; Glycine; Formate; Phosphoenolpyruvate; Acetaldehyde; D-Ribose 5-phosphate; D-Ribose 1,5-bisphosphate; Methane; 3-Phosphonopyruvate; Phosphonoacetaldehyde; 2-Aminoethylphosphonate; L-Phosphinothricin; 2-Amino-3-phosphonopropanoate; CMP-2-aminoethylphosphonate; CMP-N-trimethyl-2-aminoethylphosphonate; Diacylglyceryl-2-aminoethylphosphonate; Diacylglyceryl-N-trimethyl-2-aminoethylphosphonate; Lipophosphonoglycan; (2-Amino-1-hydroxyethyl)phosphonate; N-Monomethyl-2-aminoethylphosphonate; N-Dimethyl-2-aminoethylphosphonate; Ceramide 2-aminoethylphosphonate; Phosphonoacetate; Ciliatocholate; 1-Carboxyvinyl carboxyphosphonate; 3-(Hydrohydroxyphosphoryl)pyruvate; 2-Hydroxyethylphosphonate; Hydroxymethylphosphonate; Phosphonoformate; Bialaphos; N-Trimethyl-2-aminoethylphosphonate; Rhizocticin B; 2-Oxo-4-phosphonobutanoate; FR 900098; Formylphosphonate; Rhizocticin A; Phosphonoformyl-CMP; 2-Phosphinomethylmalate; Deamino-alpha-keto-demethylphosphinothricin; N-Acetyldemethylphosphinothricin; N-Acetyldemethylphosphinothricin tripeptide; N-Acetylbialaphos; N-Acetylphosphinothricin; Rhizocticin C; Rhizocticin D; Demethylphosphinothricin; Methylphosphonate; alpha-D-Ribose 1-methylphosphonate 5-triphosphate; alpha-D-Ribose 1-methylphosphonate 5-phosphate; alpha-D-Ribose 1,2-cyclic phosphate 5-phosphate; D-Ribose 2,5-bisphosphate; 3-Phosphinomethylmalate; 2-Acetamidoethylphosphonate; N-Ethylacetamide; (R)-2-(Phosphonomethyl)malate

[Related pathways]
Glycolysis / Gluconeogenesis; Pentose phosphate pathway; Glycine, serine and threonine metabolism
